Pathway: Phosphonate and phosphinate metabolism - Rhodospirillum rubrum ATCC 11170
KEGG pathway rru00440
Organism: Rhodospirillum rubrum ATCC 11170 (Prokaryotes > Bacteria > Alphaproteobacteria > Rhodospirillum)
The steps and any description are KEGG's general ones. This genome's genes are matched to them by orthology.
Class: Metabolism > Metabolism of other amino acids

Reactions:
- alpha-D-Ribose 1-methylphosphonate 5-triphosphate => alpha-D-Ribose 1-methylphosphonate 5-phosphate. alpha-D-Ribose 1-methylphosphonate 5-triphosphate + H2O <=> alpha-D-Ribose 1-methylphosphonate 5-phosphate + Diphosphate (R10186, EC 3.6.1.63). Catalysed by alpha-D-ribose 1-methylphosphonate 5-triphosphate diphosphatase: Rru_A1037.
- alpha-D-Ribose 1,2-cyclic phosphate 5-phosphate => D-Ribose 1,5-bisphosphate. alpha-D-Ribose 1,2-cyclic phosphate 5-phosphate + H2O <=> D-Ribose 1,5-bisphosphate (R10205, EC 3.1.4.55). Catalysed by phosphoribosyl 1,2-cyclic phosphate phosphodiesterase: Rru_A1699.
